Oxidative phosphorylation in Lates calcarifer

Class: Energy metabolism. Proteins placed by automatic annotation (unreviewed entries).

Member: cytochrome-c oxidase (EC 7.1.1.9). Genes: COI (Q30F67), COX1 (KEG24_p11, Q3IA74)
  4 Fe(II)-[cytochrome c] + O2 + 8 H(+)(in) = 4 Fe(III)-[cytochrome c] + 2 H2O + 4 H(+)(out) [RHEA:11436]
Other members. Genes: LOC108897882 (A0A4W6BQ80), COX4I2 (A0A4W6BQE2), COX4I1 (A0A4W6C2C0), COX5A (A0A4W6C6J9), LOC108880581 (A0A4W6CCJ0), LOC108876744 (A0A4W6CX86), ENSLCAG00010012055.1 (A0A4W6DLJ3), ENSLCAG00010014765.1 (A0A4W6E0E1), ENSLCAG00010020886.1 (A0A4W6F4A8), ENSLCAG00010022309.1 (A0A4W6FBW2), COX7C (A0A4W6GAU0)
